EMBL GEMs Afipia clevelandensis ATCC 49720: Nitrogen metabolism
Organism: Afipia clevelandensis ATCC 49720
8 reactions and 6 genes.
The model file names no subsystems; reactions are grouped by the subsystem or pathway that their identifiers have in BiGG, VMH, KEGG or MetaCyc, so a group may be only a fragment of its pathway.

1. Carbamate kinase (CBMKr), EC 2.7.2.2
   ATP + CO2 + Ammonium ⇌ ADP + Carbamoyl phosphate + 2 H+  (cytosol)
   Genes: WP_002715072.1

2. Cyanate aminohydrolase (CYNTAH), EC 4.2.1.104
   Cyanate + 3 H+ + Bicarbonate → 2 CO2 + Ammonium  (cytosol)
   Genes: WP_002711391.1

3. GLYCL 2 (GLYCL_2), EC 2.1.2.10
   CO2 + 5,10-Methylenetetrahydrofolate + Nicotinamide adenine dinucleotide - reduced + Ammonium → Glycine + Nicotinamide adenine dinucleotide + 5,6,7,8-Tetrahydrofolate  (cytosol)
   Genes: WP_085946807.1

4. Carboxylic acid dissociation (H2CO3D)
   CO2 + H2O ⇌ Carbonic acid  (cytosol)
   Genes: WP_002714032.1

5. Ferredoxin-nitrate reductase (NAR_syn), EC 1.7.7.2
   2 H+ + Nitrate + 2 Reduced ferredoxin → H2O + Nitrite + 2 Oxidized ferredoxin  (cytosol)
   Genes: WP_002711771.1

6. Ferredoxin-Nitrite Reductase (NOR_syn), EC 1.7.7.1
   8 H+ + Nitrite + 6 Reduced ferredoxin → 2 H2O + Ammonium + 6 Oxidized ferredoxin  (cytosol)
   Genes: WP_002711768.1

7. Nitrate reductase (Menaquinol-8) (periplasm) (NO3R2bpp), EC 1.7.99.4
   Menaquinol 8 [cytosol] + Nitrate [periplasm] → Menaquinone 8 [cytosol] + H2O [periplasm] + Nitrite [periplasm]

8. Nitrite Reductase (Menaquinole-8, periplasm) (NTRIR4pp)
   3 Menaquinol 8 [cytosol] + 2 H+ [periplasm] + Nitrite [periplasm] → 3 Menaquinone 8 [cytosol] + 2 H2O [periplasm] + Ammonium [periplasm]